7-cyano-7-deazaguanine biosynthesis in Sediminibacterium ginsengisoli

Class: Purine metabolism. Proteins placed by automatic annotation (unreviewed entries).

Member: 6-carboxytetrahydropterin synthase (EC 4.1.2.50). Genes: SAMN04488132_10416 (A0A1T4MYQ2), SAMN04488132_10417 (A0A1T4MYS0)
  7,8-dihydroneopterin 3'-triphosphate + H2O = 6-carboxy-5,6,7,8-tetrahydropterin + triphosphate + acetaldehyde + 2 H(+) [RHEA:27966]
Member: 7-carboxy-7-deazaguanine synthase (EC 4.3.99.3). Genes: queE (SAMN04488132_101516, A0A1T4K814)
  6-carboxy-5,6,7,8-tetrahydropterin + H(+) = 7-carboxy-7-carbaguanine + NH4(+) [RHEA:27974]
